Organism: Eucalyptus grandis
Source: MapMan bin assignment (MapMan 3, Phytozome 201)

Genes assigned to this bin (10):
- LOC104420895 (geranylgeranyl transferase type-1 subunit beta)
- LOC104453889 (geranylgeranyl transferase type-2 subunit beta 1)
- EUGRSUZ_G01411
- LOC104424823 (geranylgeranyl transferase type-2 subunit beta 1)
- EUGRSUZ_G01406
- EUGRSUZ_G01407
- EUGRSUZ_G02268
- LOC104448031 (geranylgeranyl transferase type-2 subunit alpha 1)
- XM_030652335.1
- XM_030637074.1

Further genes annotated to more specific terms (18):
LOC104449710, beta-damascenone, LOC104432870, geranylacetone, EUGRSUZ_L03208, LOC104443930, LOC104436296, LOC104448224, geranylgeranyl pyrophosphate, LOC104450052, LOC104420041, pseudoionone, LOC104421437, LOC104437068, beta-ionone, LOC104445678, EUGRSUZ_L03318, LOC104456844

MapMan bin: secondary metabolism > isoprenoids > non-mevalonate pathway
Identifier: 16.1.1
Parent bin: secondary metabolism > isoprenoids
Child terms with annotated genes: secondary metabolism > isoprenoids > non-mevalonate pathway > DXS (1); secondary metabolism > isoprenoids > non-mevalonate pathway > CMS (1); secondary metabolism > isoprenoids > non-mevalonate pathway > CMK (1); secondary metabolism > isoprenoids > non-mevalonate pathway > MCS (2); secondary metabolism > isoprenoids > non-mevalonate pathway > HDS (1); secondary metabolism > isoprenoids > non-mevalonate pathway > HDR (1); secondary metabolism > isoprenoids > non-mevalonate pathway > geranylgeranyl pyrophosphate synthase (6); secondary metabolism > isoprenoids > mevalonate pathway (1); secondary metabolism > isoprenoids > non-mevalonate pathway (1); secondary metabolism > isoprenoids > non-mevalonate pathway (1); secondary metabolism > isoprenoids > non-mevalonate pathway (1); secondary metabolism > isoprenoids > non-mevalonate pathway (1)
